Nitrate reduction (assimilation) in Pseudomonas prosekii

Class: Nitrogen metabolism. Proteins placed by automatic annotation (unreviewed entries).

Other members. Genes: CS078_05695 (A0A3L8CJ73)
